# Lipopolysaccharide biosynthesis - Pelodictyon luteolum
KEGG pathway plt00540
Organism: Pelodictyon luteolum (Prokaryotes > Bacteria > Chlorobiota > Pelodictyon)
The steps and any description are KEGG's general ones. This genome's genes are matched to them by orthology.
Class: Metabolism > Glycan biosynthesis and metabolism

KDO2-lipid A biosynthesis, Raetz pathway, LpxL-LpxM type (module M00060, partly present)
Step 1: UDP-N-acetyl-alpha-D-glucosamine => UDP-3-O-(3-hydroxytetradecanoyl)-N-acetylglucosamine. (3R)-3-Hydroxytetradecanoyl-[acyl-carrier protein] + UDP-N-acetyl-alpha-D-glucosamine <=> Acyl-carrier protein + UDP-3-O-(3-hydroxytetradecanoyl)-N-acetylglucosamine (R04567, EC 2.3.1.129). Catalysed by UDP-N-acetylglucosamine acyltransferase: Plut_0224.
Step 2: UDP-3-O-(3-hydroxytetradecanoyl)-N-acetylglucosamine => UDP-3-O-(3-hydroxytetradecanoyl)-D-glucosamine. UDP-3-O-(3-hydroxytetradecanoyl)-N-acetylglucosamine + H2O <=> UDP-3-O-(3-hydroxytetradecanoyl)-D-glucosamine + Acetate (R04587, EC 3.5.1.108). Catalysed by UDP-3-O-[3-hydroxymyristoyl] N-acetylglucosamine deacetylase / 3-hydroxyacyl-[acyl-carrier-protein] dehydratase: Plut_1640.
Step 3: UDP-3-O-(3-hydroxytetradecanoyl)-D-glucosamine => UDP-2,3-bis(3-hydroxytetradecanoyl)glucosamine. UDP-3-O-(3-hydroxytetradecanoyl)-D-glucosamine + (3R)-3-Hydroxytetradecanoyl-[acyl-carrier protein] <=> UDP-2,3-bis(3-hydroxytetradecanoyl)glucosamine + Acyl-carrier protein (R04550, EC 2.3.1.191). Catalysed by UDP-3-O-[3-hydroxymyristoyl] glucosamine N-acyltransferase: Plut_1340.
Step 4: UDP-2,3-bis(3-hydroxytetradecanoyl)glucosamine => Lipid X. UDP-2,3-bis(3-hydroxytetradecanoyl)glucosamine + H2O <=> UMP + Lipid X (R04549, EC 3.6.1.54). Catalysed by UDP-2,3-diacylglucosamine hydrolase: Plut_0240.
Step 5: UDP-2,3-bis(3-hydroxytetradecanoyl)glucosamine + Lipid X => Lipid A disaccharide. UDP-2,3-bis(3-hydroxytetradecanoyl)glucosamine + Lipid X <=> UDP + Lipid A disaccharide (R04606, EC 2.4.1.182). Catalysed by lipid-A-disaccharide synthase: Plut_1739.
Step 6: Lipid A disaccharide => 2,3,2'3'-Tetrakis(3-hydroxytetradecanoyl)-D-glucosaminyl-1,6-beta-D-glucosamine 1,4'-bisphosphate. ATP + Lipid A disaccharide <=> ADP + 2,3,2'3'-Tetrakis(3-hydroxytetradecanoyl)-D-glucosaminyl-1,6-beta-D-glucosamine 1,4'-bisphosphate (R04657, EC 2.7.1.130). Catalysed by tetraacyldisaccharide 4'-kinase: Plut_1655.
Step 7: 2,3,2'3'-Tetrakis(3-hydroxytetradecanoyl)-D-glucosaminyl-1,6-beta-D-glucosamine 1,4'-bisphosphate => 3-Deoxy-D-manno-octulosonyl-lipid IV(A). 2,3,2'3'-Tetrakis(3-hydroxytetradecanoyl)-D-glucosaminyl-1,6-beta-D-glucosamine 1,4'-bisphosphate + CMP-3-deoxy-D-manno-octulosonate <=> 3-Deoxy-D-manno-octulosonyl-lipid IV(A) + CMP (R04658, EC 2.4.99.12). Catalysed by 3-deoxy-D-manno-octulosonic-acid transferase: Plut_0586.
Step 8: 3-Deoxy-D-manno-octulosonyl-lipid IV(A) => KDO2-lipid IVA. 3-Deoxy-D-manno-octulosonyl-lipid IV(A) + CMP-3-deoxy-D-manno-octulosonate <=> KDO2-lipid IVA + CMP (R05074, EC 2.4.99.13). Catalysed by 3-deoxy-D-manno-octulosonic-acid transferase: Plut_0586.
Step 9: KDO2-lipid IVA => Lauroyl-KDO2-lipid IV(A). Dodecanoyl-[acyl-carrier protein] + KDO2-lipid IVA <=> Lauroyl-KDO2-lipid IV(A) + Acyl-carrier protein (R05146, EC 2.3.1.241). Catalysed by Kdo2-lipid IVA lauroyltransferase/acyltransferase: Plut_1802.
Step 10: Lauroyl-KDO2-lipid IV(A) => KDO2-lipid A. Reaction R05075. No gene is listed for this step.

Further reactions
Lipid IVB => Deacyl-lipid IVB. Lipid IVB + H2O <=> Deacyl-lipid IVB + (R)-3-Hydroxymyristic acid (R12198, EC 3.1.1.-). Catalysed by lipid A 3-O-deacylase: Plut_0491, Plut_0978.
2,3,2'3'-Tetrakis(3-hydroxytetradecanoyl)-D-glucosaminyl-1,6-beta-D-glucosamine 1,4'-bisphosphate => Deacyl-lipid IVA. 2,3,2'3'-Tetrakis(3-hydroxytetradecanoyl)-D-glucosaminyl-1,6-beta-D-glucosamine 1,4'-bisphosphate + H2O <=> Deacyl-lipid IVA + (R)-3-Hydroxymyristic acid (R12199, EC 3.1.1.-). Catalysed by lipid A 3-O-deacylase: Plut_0491, Plut_0978.
Octadecanoyl-[acyl-carrier protein] + H. pylori KDO2-lipid IVA <=> Stearoyl-KDO2-lipid IVA + Acyl-carrier protein (R12193, EC 2.3.1.-). Catalysed by Kdo2-lipid IVA lauroyltransferase/acyltransferase: Plut_1802.
3-Deoxy-D-manno-octulosonyl-lipid IV(A) + CMP-3-deoxy-D-manno-octulosonate <=> Di[3-deoxy-D-manno-octulosonyl]-lipid IV(A) + CMP (R06285, EC 2.4.99.13). Catalysed by 3-deoxy-D-manno-octulosonic-acid transferase: Plut_0586.

Other genes on the map
Plut_1800: LPS heptosyltransferase-like protein [K02849; EC 2.4.99.25]
Plut_1804: hypothetical protein [K02847; EC 2.4.99.26]
